One subsystem of AGORA2 Selenomonas ruminantium AC2024, a genome-scale metabolic model of Selenomonas ruminantium AC2024, version 2.01: 10 reactions and 6 genes.

reaction | equation | compartment | EC | gene rule | PMID
4-amino-5-hydroxymethyl-2-methylpyrimidine synthetase | 5-amino-1-(5-phospho-D-ribosyl)imidazole + H2O -> 4-Amino-5-hydroxymethyl-2-methylpyrimidine + glycolaldehyde + 0.5 O2 + phosphate | cytosol | - | g.242786.CDS.368 | -
hydroxymethylpyrimidine kinase (ATP) | 4-Amino-5-hydroxymethyl-2-methylpyrimidine + ATP -> 4-Amino-2-methyl-5-phosphomethylpyrimidine + ADP + H+ | cytosol | 2.7.1.49 | g.242786.CDS.821 | -
phosphomethylpyrimidine kinase | 4-Amino-2-methyl-5-phosphomethylpyrimidine + ATP -> 2-Methyl-4-amino-5-hydroxymethylpyrimidine diphosphate + ADP | cytosol | 2.7.4.7 | g.242786.CDS.821 | -
thiamine-phosphate diphosphorylase | 2-Methyl-4-amino-5-hydroxymethylpyrimidine diphosphate + 4-Methyl-5-(2-phosphoethyl)-thiazole + H+ -> Diphosphate + Thiamin monophosphate | cytosol | 2.5.1.3 | g.242786.CDS.508 | -
thiamine-phosphate kinase | ATP + Thiamin monophosphate -> ADP + Thiamine diphosphate | cytosol | 2.7.4.16 | - | -
thiazole phosphate synthesis | ATP + L-cysteine + 1-deoxy-D-xylulose 5-phosphate + L-tyrosine -> 4-Hydroxy-benzyl alcohol + 4-Methyl-5-(2-phosphoethyl)-thiazole + L-alanine + AMP + CO2 + H2O + H+ + Diphosphate | cytosol | - | - | -
Thiamin Pyrophosphokinase (Ec 2.7.6.2) | ATP + Thiamin -> AMP + H+ + Thiamine diphosphate | cytosol | 2.7.6.2 | g.242786.CDS.1536 | -
thiamine kinase | ATP + Thiamin -> ADP + H+ + Thiamin monophosphate | cytosol | 2.7.1.89 | - | -
thiaminase | H2O + Thiamin -> 4-Amino-5-hydroxymethyl-2-methylpyrimidine + 4-Methyl-5-(2-hydroxyethyl)-thiazole + H+ | cytosol | 3.5.99.2 | g.242786.CDS.1873 | -
hydroxyethylthiazole kinase | 4-Methyl-5-(2-hydroxyethyl)-thiazole + ATP -> 4-Methyl-5-(2-phosphoethyl)-thiazole + ADP + H+ | cytosol | 2.7.1.50 | g.242786.CDS.386 | -

Genes: g.242786.CDS.368, g.242786.CDS.386, g.242786.CDS.821, g.242786.CDS.1536, g.242786.CDS.1873, g.242786.CDS.508

Subsystem: Thiamine metabolism